Pathway: Novobiocin biosynthesis - Thermosediminibacter oceani
KEGG pathway toc00401
Organism: Thermosediminibacter oceani (Prokaryotes > Bacteria > Clostridia > Thermosediminibacter)
Derived from the reference map by orthology, which does not show that the pathway is active here.
Class: Metabolism > Biosynthesis of other secondary metabolites

Reactions
* L-Tyrosine <=> 3-(4-Hydroxyphenyl)pyruvate. L-Tyrosine + 2-Oxoglutarate <=> 3-(4-Hydroxyphenyl)pyruvate + L-Glutamate (R00734, EC 2.6.1.1, 2.6.1.9). Catalysed by aspartate aminotransferase: Toce_1173; histidinol-phosphate aminotransferase: Toce_1416.
* Prephenate => 3-(4-Hydroxyphenyl)pyruvate. Prephenate + NAD+ <=> 3-(4-Hydroxyphenyl)pyruvate + CO2 + NADH + H+ (R01728, EC 1.3.1.12). Catalysed by prephenate dehydrogenase: Toce_0622.
